# beta-Alanine metabolism - Spiribacter curvatus
KEGG pathway spiu00410
Organism: Spiribacter curvatus (Prokaryotes > Bacteria > other Gammaproteobacteria > Spiribacter)
The steps and any description are KEGG's general ones. This genome's genes are matched to them by orthology.
Class: Metabolism > Metabolism of other amino acids

[Reactions]
* 3-Oxopropanoate => Acetyl-CoA. 3-Oxopropanoate + CoA + NAD+ <=> Acetyl-CoA + CO2 + NADH + H+ (R00705, EC 1.2.1.18, 1.2.1.27). Catalysed by malonate-semialdehyde dehydrogenase (acetylating) / methylmalonate-semialdehyde dehydrogenase: SPICUR_06600.
* 3-Oxopropanoate => Acetyl-CoA. 3-Oxopropanoate + CoA + NADP+ <=> Acetyl-CoA + CO2 + NADPH + H+ (R00706, EC 1.2.1.18). Catalysed by malonate-semialdehyde dehydrogenase (acetylating) / methylmalonate-semialdehyde dehydrogenase: SPICUR_06600.
* beta-Alanine <=> 3-Oxopropanoate. beta-Alanine + 2-Oxoglutarate <=> 3-Oxopropanoate + L-Glutamate (R00908, EC 2.6.1.19). Catalysed by 4-aminobutyrate aminotransferase: SPICUR_02475.
* beta-Alanine => Pantothenate. ATP + (R)-Pantoate + beta-Alanine <=> AMP + Diphosphate + Pantothenate (R02473, EC 6.3.2.1). Catalysed by pantoate--beta-alanine ligase: SPICUR_02750.
* L-Aspartate => beta-Alanine. L-Aspartate <=> beta-Alanine + CO2 (R00489, EC 4.1.1.11). Catalysed by aspartate 1-decarboxylase: SPICUR_05700.
